Organism: Spirodela polyrhiza
Source: MapMan bin assignment (MapMan store resource 545)

Genes assigned to this bin (1):
- spipo15g0003300

MapMan bin: Cytoskeleton organisation > microfilament network > actin polymerisation > actin capping protein heterodimer > component beta
Identifier: 20.2.2.7.2
Parent bin: Cytoskeleton organisation > microfilament network > actin polymerisation > actin capping protein heterodimer
